Do021533.1 targets
Dichanthelium oligosanthes, PlantRegMap

Method: promoter scan with the factor's binding motif, no further support

Genes with the motif in their promoter (178):
Do000007.1, Do000436.1, Do000444.1, Do000537.1, Do000709.1, Do000806.1, Do001036.1, Do001276.1, Do001302.1, Do001658.1, Do001864.1, Do002105.1, Do002129.1, Do002136.1, Do002142.1, Do002161.1, Do002184.1, Do002328.1, Do002483.1, Do002640.1, Do002878.1, Do003241.1, Do003278.1, Do003321.1, Do003347.1,
Do003565.1, Do003879.1, Do004074.1, Do004283.1, Do004363.1, Do004409.1, Do004846.1, Do004849.1, Do005135.1, Do005818.1, Do005855.1, Do006045.1, Do006185.1, Do006449.1, Do006842.1, Do006922.1, Do007156.1, Do007259.1, Do007682.1, Do007911.1, Do008093.1, Do008094.1, Do008231.1, Do008485.1, Do008546.1,
Do008633.1, Do008635.1, Do008679.1, Do008748.1, Do009082.1, Do009106.1, Do009299.1, Do009349.1, Do009534.1, Do009791.1, Do010045.1, Do010053.1, Do010354.1, Do010473.1, Do010501.1, Do010639.1, Do010663.1, Do010767.1, Do010795.1, Do010805.1, Do011042.1, Do011074.1, Do011440.1, Do011703.1, Do011888.1,
Do011938.1, Do012290.1, Do012640.1, Do012663.1, Do012885.1, Do013280.1, Do013336.1, Do013345.1, Do013460.1, Do013875.1, Do013880.1, Do014232.1, Do014328.1, Do014497.1, Do014773.1, Do014985.1, Do015174.1, Do015278.1, Do015578.1, Do015893.1, Do015897.1, Do015917.1, Do015948.1, Do016543.1, Do016987.1,
Do017127.1, Do017223.1, Do017324.1, Do017652.1, Do017770.1, Do018146.1, Do018226.1, Do018844.1, Do018963.1, Do019106.1, Do019240.1, Do019274.1, Do019350.1, Do019464.1, Do019577.1, Do019840.1, Do020134.1, Do020452.1, Do020495.1, Do020530.1, Do020554.1, Do020575.1, Do020600.1, Do020821.1, Do020949.1,
Do021067.1, Do021416.1, Do022091.1, Do022108.1, Do022155.1, Do022324.1, Do022852.1, Do022988.1, Do023042.1, Do023239.1, Do023375.1, Do023394.1, Do023642.1, Do023645.1, Do023937.1, Do023970.1, Do024205.1, Do024385.1, Do024419.1, Do024512.1, Do024648.1, Do024773.1, Do024794.1, Do024982.1, Do025272.1,
Do025389.1, Do025565.1, Do025575.1, Do025956.1, Do026302.1, Do026480.1, Do026717.1, Do026849.1, Do026965.1, Do027146.1, Do027308.1, Do027330.1, Do027517.1, Do027548.1, Do027839.1, Do028178.1, Do028458.1, Do028721.1, Do028902.1, Do029062.1, Do029432.1, Do029504.1, Do029516.1, Do029518.1, Do029544.1,
Do029595.1, Do029622.1, Do030114.1
